CMP-3-deoxy-D-manno-octulosonate biosynthesis in Arachidicoccus rhizosphaerae

Class: Nucleotide-sugar biosynthesis. Proteins placed by automatic annotation (unreviewed entries).

Sub-pathway: CMP-3-deoxy-D-manno-octulosonate from 3-deoxy-D-manno-octulosonate and CTP
Step 1 of 1: 3-deoxy-manno-octulosonate cytidylyltransferase (EC 2.7.7.38). Genes: kdsB (SAMN05192529_1058, A0A1H3X901)
  3-deoxy-alpha-D-manno-oct-2-ulosonate + CTP = CMP-3-deoxy-beta-D-manno-octulosonate + diphosphate [RHEA:23448]
